Organism: Methylovorus glucosotrophus SIP3-4. Proteins placed by automatic annotation (unreviewed entries).

Member: 6-carboxytetrahydropterin synthase (EC 4.1.2.50). Genes: Msip34_1443 (C6XDR3)
  7,8-dihydroneopterin 3'-triphosphate + H2O = 6-carboxy-5,6,7,8-tetrahydropterin + triphosphate + acetaldehyde + 2 H(+) [RHEA:27966]
Member: 7-carboxy-7-deazaguanine synthase (EC 4.3.99.3). Genes: queE (Msip34_2396, C6XA92)
  6-carboxy-5,6,7,8-tetrahydropterin + H(+) = 7-carboxy-7-carbaguanine + NH4(+) [RHEA:27974]
Member: 7-cyano-7-deazaguanine synthase (EC 6.3.4.20). Genes: queC (Msip34_2395, C6XA91)
  7-carboxy-7-carbaguanine + NH4(+) + 2 ATP = 7-cyano-7-carbaguanine + 2 AMP + 2 diphosphate + 2 H(+) [RHEA:27982]

Pathway: 7-cyano-7-deazaguanine biosynthesis (purine metabolism) in Methylovorus glucosotrophus SIP3-4.
